L-glutamate biosynthesis II

Organism: Quercus lobata
Source: ValleyoakCyc enzyme list, placed on PMN pathways by enzyme name (computationally predicted pathway/genome database)

Identifier: GLUTAMATE-SYN2-PWY
Pathway class: L-glutamate Biosynthesis
Evidence in the reference record: computational

Summary (from the reference record of this pathway):
Summary from MetaCyc: Glutamate is biosynthesized in the mitochondrion from the tricarboxylic acid (TCA) cycle intermediate α-ketoglutarate. As shown in this pathway, glutamate dehydrogenase NAD(P)+ produces glutamate by reductive amination of α-ketoglutarate with ammonia. Glutamate is a precursor of proline, ornithine, arginine and glutamine. Other reactions of glutamate biosynthesis are also found. In bacteria, glutamate dehydrogenase and glutamate synthase are both involved in ammonia assimilation. Glutamate synthase (NADPH) (see pathway glutamate biosynthesis I) is widespread in bacteria and is utilized at low concentrations of ammonia. Glutamate dehydrogenase (NADP+) (see pathway glutamate biosynthesis III) does not appear to operate when ammonia is scarce. In fungi and plants, glutamate synthase (NADH) is also involved in ammonia assimilation (see pathway glutamate biosynthesis IV). Plants and cyanobacteria [PMID 10898944] can use a ferredoxin-dependent glutamate synthase (see pathway glutamate biosynthesis V).

Reactions in order:
1. NAD(P)H + 2-oxoglutarate + ammonium + H+ <=> NAD(P)+ + H2O + L-glutamate (EC 1.4.1.3; GLUTAMATE-DEHYDROGENASE-NADP+-RXN)
   enzyme: glutamate dehydrogenase, encoded by QL05P015826, QL07P019523, QL09P027349, QL12P008800

Genes (4): QL05P015826, GDH1, QL09P027349, QL12P008800
